Methylmalonate-semialdehyde dehydrogenase [acylating], mitochondrial (Alpha-aminoadipic semialdehyde dehydrogenase, Aldh7a1, UniProt Q9DBF1)

Organism: Mus musculus
EC: 1.2.1.31; 1.2.1.3; 1.2.1.8
Copies in the complex: 4

Function:
Multifunctional enzyme mediating important protective effects. Metabolizes betaine aldehyde to betaine, an important cellular osmolyte and methyl donor. Protects cells from oxidative stress by metabolizing a number of lipid peroxidation-derived aldehydes. Involved in lysine catabolism (By similarity).

Reactions catalysed:
Malonic semialdehyde + Coenzyme A + NAD => Acetyl-CoA + Carbon dioxide + NADH
(S)-Methylmalonic acid semialdehyde + Water + NAD + Coenzyme A => Propionyl-CoA + NADH + Hydrogen carbonate